GMP biosynthesis in Ehrlichia muris AS145

Class: Purine metabolism. Proteins placed by automatic annotation (unreviewed entries).

Sub-pathway: GMP from XMP (L-Gln route)
Step 1 of 1: GMP synthase (glutamine-hydrolyzing) (EC 6.3.5.2). Genes: guaA (EMUR_00285, V9R6H6)
  XMP + L-glutamine + ATP + H2O = GMP + L-glutamate + AMP + diphosphate + 2 H(+) [RHEA:11680]
